TCA cycle (plant)

Organism: Cannabis sativa
Source: Plant Reactome R-CSC-1119533; GO: tricarboxylic acid cycle (GO:0006099)

Inferred computationally, by protein orthology, from the curated rice pathway; names of forms and residue numbers follow that pathway's proteins.

Parent pathway: Generation of precursor metabolites and energy

Steps in order, forming a cycle whose starting point here is arbitrary:

(1) oxaloacetate + acetyl-CoA + H2O => citrate + CoA-SH
Inputs: OA + Ac-CoA + H2O
Outputs: CIT + CoA-SH
Compartment: mitochondrial matrix
Catalysed by: evm.TU.08.662, obsolete citrate (Si)-synthase activity (EC 2.3.3.1)
Where:
  OA = oxaloacetate(2-)
  Ac-CoA = acetyl-CoA(4-)
  CIT = citrate(3-)
  CoA-SH = coenzyme A(4-)
Follows, from another pathway: pyruvate + CoA-SH + NAD+ => acetyl-CoA + CO2 + NADH + H+ (in Mitochondrial pyruvate metabolism)
Leads to: step 2

(2) citrate <=> isocitrate
Inputs: CIT
Outputs: ISCIT
Compartment: mitochondrial matrix
Catalysed by: LOC115712750, aconitate hydratase activity (EC 4.2.1.3)
Where:
  ISCIT = D-threo-isocitrate(3-)
Leads to: step 3

(3) isocitrate + NAD+ => 2-oxoglutarate + CO2 + NADH + H+
Inputs: ISCIT + NAD+
Outputs: 2OG + CO2 + NADH + H+
Compartment: mitochondrial matrix
Catalysed by: IDH (NAD) complex, isocitrate dehydrogenase (NAD+) activity (EC 1.1.1.41)
Where:
  2OG = 2-oxoglutarate(2-)
  IDH (NAD) complex = complex of LOC115702598, Homologues of IDH (NAD) c (LOC_OS01G16900.1)
  Homologues of IDH (NAD) c (LOC_OS01G16900.1) = any of LOC115709312, evm.TU.07.565, LOC115709779
Leads to: step 4

(4) 2-oxoglutarate + coA-SH + NAD+ => succinyl-CoA + CO2 + NADH + H+
Inputs: 2OG + CoA-SH + NAD+
Outputs: SUCC-CoA + CO2 + NADH + H+
Compartment: mitochondrial matrix
Catalysed by: OGDH complex, obsolete oxoglutarate dehydrogenase (NAD+) activity (EC 1.2.1.105)
Where:
  SUCC-CoA = succinyl-CoA(5-)
  OGDH complex = complex of Homologues of 2-oxoglutarate dehydrogenase E1 component putative 2, evm.TU.01.1912, Homologues of LPDE3-1 (LOC_OS01G22520.1)
  Homologues of 2-oxoglutarate dehydrogenase E1 component putative 2 = any of evm.TU.04.1081, evm.TU.02.3285
  Homologues of LPDE3-1 (LOC_OS01G22520.1) = any of LPDE3-1 (LOC_OS01G22520.1) (evm.TU.07.1849), LPDE3-1 (LOC_OS01G22520.1) (evm.TU.07.302)
Leads to: step 5

(5) succinyl-CoA + ADP + orthophosphate => succinate + ATP + CoA-SH
Inputs: SUCC-CoA + ADP + Pi
Outputs: SUCCA + ATP + CoA-SH
Compartment: mitochondrial matrix
Catalysed by: SCS dimer, succinate-CoA ligase (ADP-forming) activity (EC 6.2.1.5)
Where:
  SUCCA = succinate(2-)
  SCS dimer = complex of LOC115699763, LOC115712880
Leads to: step 6

(6) succinate + ubiquinone => fumarate + ubiquinol
Inputs: SUCCA [mitochondrial matrix] + CoQ [mitochondrial inner membrane]
Outputs: FUMA [mitochondrial matrix] + QH2 [mitochondrial inner membrane]
Catalysed by: SDH complex [mitochondrial inner membrane], succinate dehydrogenase (quinone) activity (EC 1.3.5.1)
Where:
  CoQ = coenzyme Q10
  FUMA = fumarate(2-)
  QH2 = ubiquinol
  SDH complex = complex of evm.TU.04.2014, LOC115698734, Ghost homologue of SDH3 subunits, Ghost homologue of SDH4 (LOC_Os01g70980)
Leads to: step 7

(7) fumarate + H2O <=> malate
Inputs: FUMA + H2O
Outputs: MAL
Compartment: mitochondrial matrix
Catalysed by: LOC115709946, fumarate hydratase activity (EC 4.2.1.2)
Where:
  MAL = (S)-malate(2-)
Leads to: step 8, step 9

(8) malate + NAD+ <=> oxaloacetate + NADH + H+
Inputs: MAL + NAD+
Outputs: OA + NADH + H+
Compartment: mitochondrial matrix
Catalysed by: LOC115697281, L-malate dehydrogenase (NAD+) activity (EC 1.1.1.37)
Leads to: step 1

(9) MAL [mitochondrial matrix]->PYR [mitochondrial matrix]
Inputs: MAL + NAD+
Outputs: PYR + NADH + H+ + CO2
Compartment: mitochondrial matrix
Catalysed by: Malate dehydrogenase (decarboxylating), malate dehydrogenase (decarboxylating) (NAD+) activity (EC 1.1.1.39)
Where:
  PYR = pyruvate
  Malate dehydrogenase (decarboxylating) = any of LOC115706551, Homologues of Malate dehydrogenase (decarboxylating) (LOC_Os07g31380)
  Homologues of Malate dehydrogenase (decarboxylating) (LOC_Os07g31380) = any of LOC115710857, evm.TU.03.1820, evm.TU.03.1806

Participating genes (21): LOC115697281, LOC115698734, LOC115699763, LOC115702598, LOC115706551, LOC115709312, LOC115709779, LOC115709946, LOC115710857, LOC115712750, LOC115712880, evm.TU.01.1912, evm.TU.02.3285, evm.TU.03.1806, evm.TU.03.1820, evm.TU.04.1081, evm.TU.04.2014, evm.TU.07.1849, evm.TU.07.302, evm.TU.07.565, evm.TU.08.662